Tetrahydrobiopterin biosynthesis in Ciona savignyi

Class: Cofactor biosynthesis. Proteins placed by automatic annotation (unreviewed entries).

Other members. Genes: ENSCSAVG00000002946.1 (H2YHZ7)
